A KEGG organism pathway
Organism: Candidatus Electrothrix scaldis (Prokaryotes > Bacteria > Thermodesulfobacteriota > Electrothrix)
Projected from a reference pathway through KEGG orthologs, so not all of it need apply to this organism.

[Reaction sequence 1]
1) D-Glucose 1-phosphate => dTDP-glucose. dTTP + D-Glucose 1-phosphate <=> Diphosphate + dTDP-glucose (R02328, EC 2.7.7.24). Catalysed by glucose-1-phosphate thymidylyltransferase: rfbA (SD837_09335).
2) dTDP-glucose => dTDP-4-oxo-6-deoxy-D-glucose. dTDP-glucose <=> dTDP-4-oxo-6-deoxy-D-glucose + H2O (R06513, EC 4.2.1.46). Catalysed by dTDP-glucose 4,6-dehydratase: rfbB (SD837_16060).
3) dTDP-4-oxo-6-deoxy-D-glucose <=> dTDP-4-dehydro-beta-L-rhamnose (R06514, EC 5.1.3.13). Catalysed by dTDP-4-dehydrorhamnose 3,5-epimerase: rfbC (SD837_16065).
4) dTDP-4-dehydro-beta-L-rhamnose => dTDP-L-rhamnose. dTDP-L-rhamnose + NADP+ <=> dTDP-4-dehydro-beta-L-rhamnose + NADPH + H+ (R02777, EC 1.1.1.133). Catalysed by dTDP-4-dehydrorhamnose reductase: rfbD (SD837_09340).

[Further reactions]
- D-Glucose 1-phosphate <=> D-Glucose 6-phosphate (R08639, EC 5.4.2.2). Catalysed by phosphoglucomutase: pgm (SD837_00895); phosphomannomutase / phosphoglucomutase: SD837_09330.
- D-Glucose => D-Glucose 6-phosphate. ATP + D-Glucose <=> ADP + D-Glucose 6-phosphate (R00299, EC 2.7.1.2). Catalysed by glucokinase: glk (SD837_15065).

The pathway described above: Streptomycin biosynthesis - Candidatus Electrothrix scaldis
KEGG pathway esd00521
Class: Metabolism > Biosynthesis of other secondary metabolites

[Modules complete in this genome]
- dTDP-L-Rha biosynthesis, Glc-1P => dTDP-L-Rha (M00793)
